Organism: Azohydromonas caseinilytica. Proteins placed by automatic annotation (unreviewed entries).

Sub-pathway: CO(2) and formate from oxalate
Step 1 of 2: formyl-CoA transferase (EC 2.8.3.16). Genes: frc (HHL10_23175, A0A848FEN9), frc (HHL10_23195, A0A848FF18)
  formyl-CoA + oxalate = oxalyl-CoA + formate [RHEA:16545]

Pathway: oxalate degradation (metabolic intermediate degradation) in Azohydromonas caseinilytica.
